S-adenosyl-L-methionine biosynthesis in Sphingorhabdus wooponensis

Class: Amino-acid biosynthesis. Proteins placed by automatic annotation (unreviewed entries).

Other members. Genes: D7D48_01785 (A0A3R8R7G2)
